One subsystem of AGORA2 Oceanobacillus caeni HM6, a genome-scale metabolic model of Oceanobacillus caeni HM6, version 2.01: 24 reactions and 31 genes.
Reactions are grouped by the subsystem they have in other AGORA2 strains.

1. gluconate 2-dehydrogenase (acceptor), EC 1.1.99.3
   FAD + D-gluconate -> 2-Dehydro-D-gluconate + FADH2  (cytoplasm)
   Genes: AFL42_RS02245 or AFL42_RS15745 or AFL42_RS02250

2. Deoxyribokinase, EC 2.7.1.15
   ATP + 2-deoxy-D-ribose -> 2-deoxy-D-ribose 5-phosphate(2-) + ADP + H+  (cytoplasm)
   Genes: AFL42_RS02200

3. 2-Deoxy-D-ribose-5-phosphate acetaldehyde-lyase, EC 4.1.2.4
   2-deoxy-D-ribose 5-phosphate(2-) <-> Acetaldehyde + Glyceraldehyde 3-phosphate  (cytoplasm)
   Genes: AFL42_RS07950

4. 2-dehydro-3-deoxy-D-gluconate-6-phosphate, EC 4.1.2.14
   2-Dehydro-3-deoxy-D-gluconate 6-phosphate <-> Glyceraldehyde 3-phosphate + Pyruvate  (cytoplasm)
   Genes: AFL42_RS13125 and AFL42_RS13125

5. Transaldolase, EC 2.2.1.2
   Glyceraldehyde 3-phosphate + Sedoheptulose 7-phosphate <-> D-Erythrose 4-phosphate + D-Fructose 6-phosphate  (cytoplasm)
   Genes: AFL42_RS09345 or AFL42_RS15350 or AFL42_RS07000

6. Sedoheptulose 1,7-bisphosphate D-glyceraldehyde-3-phosphate-lyase, EC 4.1.2.13
   Sedoheptulose 1,7-bisphosphate <-> Dihydroxyacetone phosphate + D-Erythrose 4-phosphate  (cytoplasm)
   Genes: AFL42_RS02655 or AFL42_RS07005

7. Transketolase, EC 2.2.1.1
   D-Erythrose 4-phosphate + D-xylulose 5-phosphate(2-) <-> D-Fructose 6-phosphate + Glyceraldehyde 3-phosphate  (cytoplasm)
   Genes: AFL42_RS02055 or AFL42_RS17290 or AFL42_RS12735 or AFL42_RS15090 or AFL42_RS02780 or AFL42_RS02785

8. Transketolase, EC 2.2.1.1
   alpha-D-Ribose 5-phosphate + D-xylulose 5-phosphate(2-) <-> Glyceraldehyde 3-phosphate + Sedoheptulose 7-phosphate  (cytoplasm)
   Genes: AFL42_RS12735 or AFL42_RS15090 or AFL42_RS02055 or AFL42_RS17290 or AFL42_RS02780 or AFL42_RS02785

9. ATPSedoheptulose 7-phosphate 1-phosphotransferase, EC 2.7.1.11
   ATP + Sedoheptulose 7-phosphate -> ADP + H+ + Sedoheptulose 1,7-bisphosphate  (cytoplasm)
   Genes: AFL42_RS04805

10. 2-Deoxy-D-Ribose 1-Phosphate 1, 5-Phosphomutase Ec:5.4.2.7
   2-Deoxy-D-ribose 1-phosphate <-> 2-deoxy-D-ribose 5-phosphate(2-)  (cytoplasm)
   Genes: AFL42_RS06025 or AFL42_RS03545

11. beta-D-Glucose-6-phosphateNADP+ 1-oxoreductase, EC 1.1.1.49
   beta-D-glucose 6-phosphate + NADP+ <-> 6-phospho-D-glucono-1,5-lactone + H+ + NADPH  (cytoplasm)
   Genes: AFL42_RS12515

12. 6-Phosphogluconolactonase, EC 3.1.1.31
   6-phospho-D-glucono-1,5-lactone + H2O -> 6-Phospho-D-gluconate + H+  (cytoplasm)
   Genes: AFL42_RS13575

13. Phosphogluconate Dehydrogenase, EC 1.1.1.351, 1.1.1.44
   6-Phospho-D-gluconate + NADP+ -> CO2 + NADPH + D-ribulose 5-phosphate(2-)  (cytoplasm)
   Genes: AFL42_RS05590 or AFL42_RS06345

14. Ribulose 5-Phosphate 3-Epimerase, EC 5.1.3.1
   D-ribulose 5-phosphate(2-) <-> D-xylulose 5-phosphate(2-)  (cytoplasm)
   Genes: AFL42_RS03765

15. Ribose-5-Phosphate Isomerase, EC 5.3.1.6
   alpha-D-Ribose 5-phosphate <-> D-ribulose 5-phosphate(2-)  (cytoplasm)
   Genes: AFL42_RS17295 or AFL42_RS02065

16. phosphogluconate dehydrogenase, NAD-dependent
   6-Phospho-D-gluconate + NAD+ -> CO2 + NADH + D-ribulose 5-phosphate(2-)  (cytoplasm)
   Genes: AFL42_RS06345 or AFL42_RS05590

17. glucose 6-phosphate dehydrogenase
   D-Glucose 6-phosphate + NADP+ -> 6-phospho-D-glucono-1,5-lactone + H+ + NADPH  (cytoplasm)
   Genes: AFL42_RS12515

18. gluconokinase, EC 2.7.1.12
   ATP + D-gluconate -> 6-Phospho-D-gluconate + ADP + H+  (cytoplasm)
   Genes: AFL42_RS05600

19. Phosphopentomutase, EC 5.4.2.-, 5.4.2.2, 5.4.2.7
   alpha-D-Ribose 1-phosphate <-> alpha-D-Ribose 5-phosphate  (cytoplasm)
   Genes: AFL42_RS06025 or AFL42_RS03545

20. Phosphoribosylpyrophosphate Synthetase, EC 2.7.6.1
   ATP + alpha-D-Ribose 5-phosphate <-> AMP + H+ + 5-Phospho-alpha-D-ribose 1-diphosphate  (cytoplasm)
   Genes: AFL42_RS08495

21. Ribokinase, EC 2.7.1.15
   ATP + D-ribose -> ADP + H+ + alpha-D-Ribose 5-phosphate  (cytoplasm)
   Genes: AFL42_RS02200

22. L-ribulokinase (L-ribulose), EC 2.7.1.16
   ATP + L-Ribulose -> ADP + H+ + L-Ribulose 5-phosphate  (cytoplasm)

23. Xylitol Dehydrogenase (D-Xyulose-Forming), EC 1.1.1.9
   NAD+ + xylitol <-> H+ + NADH + D-xylulose  (cytoplasm)
   Genes: AFL42_RS07715

24. Xylulokinase, EC 2.7.1.17
   ATP + D-xylulose -> ADP + H+ + D-xylulose 5-phosphate(2-)  (cytoplasm)
   Genes: AFL42_RS15475

Subsystem: Pentose phosphate pathway